# Valine, leucine and isoleucine biosynthesis - Furfurilactobacillus rossiae
KEGG pathway lros00290
Organism: Furfurilactobacillus rossiae (Prokaryotes > Bacteria > Bacilli > Furfurilactobacillus)
The steps and any description are KEGG's general ones. This genome's genes are matched to them by orthology.
Class: Metabolism > Amino acid metabolism

## Reactions
- Pyruvate => (S)-2-Acetolactate. (S)-2-Acetolactate + CO2 <=> 2 Pyruvate (R00226, EC 2.2.1.6). Catalysed by acetolactate synthase I/II/III large subunit: LROSL1_1648.
- 2-Oxobutanoate => (S)-2-Aceto-2-hydroxybutanoate. Pyruvate + 2-Oxobutanoate <=> (S)-2-Aceto-2-hydroxybutanoate + CO2 (R08648, EC 2.2.1.6). Catalysed by acetolactate synthase I/II/III large subunit: LROSL1_1648.

## Compounds on the reference map, across all species
Pyruvate; Acetyl-CoA; 2-Oxobutanoate; L-Leucine; 3-Methyl-2-oxobutanoic acid; L-Valine; L-Threonine; 4-Methyl-2-oxopentanoate; L-Isoleucine; (S)-3-Methyl-2-oxopentanoic acid; 2-Methylmaleate; alpha-Isopropylmalate; (R)-2-Methylmalate; 2-Isopropylmaleate; 3-Hydroxy-3-methyl-2-oxobutanoic acid; (2S)-2-Isopropyl-3-oxosuccinate; (R)-2,3-Dihydroxy-3-methylbutanoate; (2R,3S)-3-Isopropylmalate; (S)-2-Aceto-2-hydroxybutanoate; (R)-2,3-Dihydroxy-3-methylpentanoate; (S)-2-Acetolactate; D-erythro-3-Methylmalate; (R)-3-Hydroxy-3-methyl-2-oxopentanoate

## Related pathways
- Glycine, serine and threonine metabolism; Valine, leucine and isoleucine degradation; Pyruvate metabolism
